Target: Ap5m1
Organism: Rattus norvegicus (translated from human by orthology)
Identifier: Q499N2
Protein name: AP-5 complex subunit mu-1

Regulation collected from pathway and interaction resources:
- Binding partners, no direction known: Ap5b1 [DIP, HINT; PMID 22022230, 33961781]